Menaquinone biosynthesis in Corynebacterium gerontici

Class: Quinol/quinone metabolism. Proteins placed by automatic annotation (unreviewed entries).

Sub-pathway: menaquinol from 1,4-dihydroxy-2-naphthoate
Step 1 of 2: 1,4-dihydroxy-2-naphthoate polyprenyltransferase (EC 2.5.1.74). Genes: menA (CGERO_09620, A0A3G6J2C3)
  an all-trans-polyprenyl diphosphate + 1,4-dihydroxy-2-naphthoate + H(+) = a 2-demethylmenaquinol + CO2 + diphosphate [RHEA:26478]
Step 2 of 2: demethylmenaquinone methyltransferase (EC 2.1.1.163). Genes: ubiE (CGERO_09580, A0A3G6J3C2)
  a 2-demethylmenaquinol + S-adenosyl-L-methionine = a menaquinol + S-adenosyl-L-homocysteine + H(+) [RHEA:42640]

Not placed at a step:
Member: o-succinylbenzoate synthase (EC 4.2.1.113). Genes: ykfB (CGERO_09600, A0A3G6J2F8)
  (1R,6R)-6-hydroxy-2-succinyl-cyclohexa-2,4-diene-1-carboxylate = 2-succinylbenzoate + H2O [RHEA:10196]
Member: 2-succinyl-5-enolpyruvyl-6-hydroxy-3-cyclohexene-1-carboxylic-acid synthase (EC 2.2.1.9). Genes: menD (CGERO_09595, A0A3G6J2S4)
  isochorismate + 2-oxoglutarate + H(+) = 5-enolpyruvoyl-6-hydroxy-2-succinyl-cyclohex-3-ene-1-carboxylate + CO2 [RHEA:25593]
Member: 1,4-dihydroxy-2-naphthoyl-CoA synthase (EC 4.1.3.36). Genes: menB (CGERO_09605, A0A3G6J5K2)
  2-succinylbenzoyl-CoA + H(+) = 1,4-dihydroxy-2-naphthoyl-CoA + H2O [RHEA:26562]
